A KEGG organism pathway
Organism: Naasia aerilata (Prokaryotes > Bacteria > Actinomycetota > Naasia)
Projected from a reference pathway through KEGG orthologs, so not all of it need apply to this organism.
Only part of this genome's gene assignments is listed here.

[Interactions and regulation (reference wiring, genes placed by orthology)]
  GCM126_15590 [fruK] is linked to beta-D-Fructose 1,6-bisphosphate (relation type not given).
  Mannitol is linked to pts2CB (relation type not given).
  pts2CB is linked to D-Mannitol 1-phosphate (relation type not given).

[Genes]
  GCM126_15590: 1-phosphofructokinase [K00882; EC 2.7.1.56]
  pts2CB (GCM126_09210): mannitol PTS system EIICBA or EIICB component [K02800; EC 2.7.1.197]

Name of this pathway: Phosphotransferase system (PTS) - Naasia aerilata
KEGG pathway naei02060
Class: Environmental Information Processing > Membrane transport
